Steroid biosynthesis in Mystacornis crossleyi

Class: Lipid metabolism. Proteins placed by automatic annotation (unreviewed entries).

Other members. Genes: Cyp17a1 (MYSCRO_R02666, A0A7L2SXL6)
